One subsystem of EMBL GEMs Cnuibacter physcomitrellae XA T, a genome-scale metabolic model of Cnuibacter physcomitrellae XA T: 3 reactions and 3 genes.
The model file names no subsystems; reactions are grouped by the subsystem or pathway that their identifiers have in BiGG, VMH, KEGG or MetaCyc, so a group may be only a fragment of its pathway.

- L-Alanine + H2O + NAD+ => H+ + NADH + Ammonium + Pyruvate in the cytosol. L-alanine dehydrogenase (EC 1.4.1.1), encoded by WP_085020634.1.
- L-Glutamate 5-semialdehyde + H2O + NAD+ => L-Glutamate + 2 H+ + NADH in the cytosol. PUTA3 (EC 1.2.1.88), encoded by WP_085017866.1.
- N2-Acetyl-L-ornithine + L-Glutamate <=> N-Acetyl-L-glutamate + Ornithine in the cytosol. Ornithine transacetylase (EC 2.3.1.35), encoded by WP_085019113.1.

Subsystem: Amino Acid Metabolism